Organism: Algorimicrobium algoritergicola. Proteins placed by automatic annotation (unreviewed entries).

Member: UDP-3-O-(3-hydroxymyristoyl)glucosamine N-acyltransferase (EC 2.3.1.191). Genes: lpxD (ES675_08285, A0A5D0QWR9)
  a UDP-3-O-[(3R)-3-hydroxyacyl]-alpha-D-glucosamine + a (3R)-hydroxyacyl-[ACP] = a UDP-2-N,3-O-bis[(3R)-3-hydroxyacyl]-alpha-D-glucosamine + holo-[ACP] + H(+) [RHEA:53836]

Pathway: LPS lipid A biosynthesis (bacterial outer membrane biogenesis) in Algorimicrobium algoritergicola.
